# Nitrogen metabolism - Shigella boydii CDC 3083-94 (serotype 18)
KEGG pathway sbc00910
Organism: Shigella boydii CDC 3083-94 (serotype 18) (Prokaryotes > Bacteria > Enterobacteria > Shigella)
The steps and any description are KEGG's general ones. This genome's genes are matched to them by orthology.
Class: Metabolism > Energy metabolism

The biological process of the nitrogen cycle is a complex interplay among different microorganisms catalyzing different reactions, where nitrogen is found in various oxidation states ranging from +5 in nitrate to -3 in ammonia. The core nitrogen cycle involves four reduction pathways and two oxidation pathways. Nitrogen fixation is the process of reducing atmospheric molecular nitrogen to ammonia, a biologically useful reduced form incorporated into amino acids and other vital compounds. The ability of fixing atmospheric nitrogen by the nitrogenase enzyme complex is present in restricted prokaryotes (diazotrophs). The other reduction pathways are assimilatory nitrate reduction and dissimilatory nitrate reduction both for conversion to ammonia, and denitrification. Denitrification is a respiration in which nitrate or nitrite is reduced as a terminal electron acceptor under low oxygen or anoxic conditions, producing gaseous nitrogen compounds (N2, NO and N2O) to the atmosphere. The two oxidation pathways are nitrification and anaerobic ammonium oxidation (anammox). Nitrification is the oxidation of ammonia (NH3) with oxygen into nitrite followed by the oxidation of nitrite into nitrate. The first step is performed by ammonia-oxidizing microorganisms (e.g., Nitrosomonas and Nitrosococcus) and the second step by nitrite-oxidizing microorganisms (e.g., Nitrobacter). Anammox is a biochemical process of oxidizing ammonium (NH4+) into dinitrogen gas (N2) using nitrite as an electron acceptor. It occurs in the anammoxosome, a membrane bound compartment inside the cytoplasm, of anammox bacteria (e.g., Planctomycetes).

## Dissimilatory nitrate reduction, nitrate => ammonia (module M00530, complete in this genome)
(1) Nitrate => Nitrite. Nitrite + Acceptor + H2O <=> Nitrate + Reduced acceptor (R00798, EC 1.7.99.-). Catalysed by nitrate reductase / nitrite oxidoreductase, beta subunit: narH (SbBS512_E1393); nitrate reductase gamma subunit: narI (SbBS512_E1395); nitrate reductase (cytochrome): napA (SbBS512_E0735); nitrate reductase (cytochrome), electron transfer subunit: napB (SbBS512_E0738). Alternatively: Nitrate + Hydroquinone <=> Nitrite + Quinone + H2O (R09497, EC 1.7.5.1). Catalysed by nitrate reductase / nitrite oxidoreductase, beta subunit: narH; nitrate reductase gamma subunit: narI. Alternatively: 2 Ferrocytochrome + Nitrate <=> 2 Ferricytochrome + Nitrite + H2O (R03071, EC 1.9.6.1). Catalysed by nitrate reductase (cytochrome): napA.
(2) Nitrite => Ammonia. Ammonia + 3 NAD+ + 2 H2O <=> Nitrite + 3 NADH + 3 H+ (R00787, EC 1.7.1.15). Catalysed by nitrite reductase (NADH) large subunit: nirB (SbBS512_E3741); nitrite reductase (NADH) small subunit: nirD (SbBS512_E3742). Alternatively: Ammonia + 2 H2O + 6 Ferricytochrome c <=> Nitrite + 6 Ferrocytochrome c + 6 H+ (R05712, EC 1.7.2.2). Catalysed by nitrite reductase (cytochrome c-552): nrfA (SbBS512_E4591).

## Further reactions
- Ammonia => L-Glutamine. ATP + L-Glutamate + Ammonia <=> ADP + Orthophosphate + L-Glutamine (R00253, EC 6.3.1.2). Catalysed by glutamine synthetase: glnA (SbBS512_E4346).
- L-Glutamate <=> Ammonia. L-Glutamate + NADP+ + H2O <=> 2-Oxoglutarate + Ammonia + NADPH + H+ (R00248, EC 1.4.1.13, 1.4.1.4). Catalysed by glutamate dehydrogenase (NADP+): gdhA (SbBS512_E2014); glutamate synthase (NADPH) large chain: gltB (SbBS512_E3558); glutamate synthase (NADPH) small chain: gltD (SbBS512_E3557).
- L-Glutamine => L-Glutamate. 2 L-Glutamate + NADP+ <=> L-Glutamine + 2-Oxoglutarate + NADPH + H+ (R00114, EC 1.4.1.13). Catalysed by glutamate synthase (NADPH) large chain: gltB; glutamate synthase (NADPH) small chain: gltD.
- CO2 => HCO3-. HCO3- + H+ <=> CO2 + H2O (R10092, EC 4.2.1.1). Catalysed by carbonic anhydrase: can (SbBS512_E0119).
- Hydroxylamine => Ammonia. Ammonia + NAD+ + H2O <=> Hydroxylamine + NADH + H+ (R00143, EC 1.7.99.1). Catalysed by hydroxylamine reductase: hcp (SbBS512_E2458).

## Other genes on the map
- narK (SbBS512_E1391): nitrite extrusion protein 1 [K02575]

## Modules complete in this genome
- Dissimilatory nitrate reduction, nitrate => ammonia (M00530)
